Organism: Aquilegia oxysepala
Source: MapMan bin assignment (PLAZA 5.0)

Genes assigned to this bin (6):
Aqoxy1G00413, Aqoxy3G00068, Aqoxy2G04058, Aqoxy3G00128, Aqoxy3G00754, Aqoxy7G02912

MapMan bin: Solute transport > carrier-mediated transport > BART superfamily > AEC family > auxin efflux transporter (PIN)
Identifier: 24.2.5.2.1
Parent bin: Solute transport > carrier-mediated transport > BART superfamily > AEC family
